Glycerophospholipid metabolism - Lentzea guizhouensis
KEGG pathway led00564
Organism: Lentzea guizhouensis (Prokaryotes > Bacteria > Actinomycetota > Lentzea)
Projected from a reference pathway through KEGG orthologs, so not all of it need apply to this organism.
Class: Metabolism > Lipid metabolism

Phosphatidylethanolamine (PE) biosynthesis, PA => PS => PE (module M00093, complete in this genome)
1. Phosphatidate => CDP-diacylglycerol. CTP + Phosphatidate <=> Diphosphate + CDP-diacylglycerol (R01799, EC 2.7.7.41). Catalysed by phosphatidate cytidylyltransferase: BBK82_22090.
2. CDP-diacylglycerol => Phosphatidylserine. CDP-diacylglycerol + L-Serine <=> CMP + Phosphatidylserine (R01800, EC 2.7.8.8). Catalysed by CDP-diacylglycerol---serine O-phosphatidyltransferase: BBK82_11880.
3. Phosphatidylserine => Phosphatidylethanolamine. Phosphatidylserine <=> Phosphatidylethanolamine + CO2 (R02055, EC 4.1.1.65). Catalysed by phosphatidylserine decarboxylase: BBK82_11875.

Further reactions
- 1,2-Diacyl-sn-glycerol => Phosphatidate. ATP + 1,2-Diacyl-sn-glycerol <=> ADP + Phosphatidate (R02240, EC 2.7.1.107). Catalysed by diacylglycerol kinase (ATP): BBK82_45130.
- Phosphatidylcholine => Choline phosphate + 1,2-Diacyl-sn-glycerol. Phosphatidylcholine + H2O <=> 1,2-Diacyl-sn-glycerol + Choline phosphate (R01312, EC 3.1.4.3). Catalysed by phospholipase C: BBK82_45815.
- sn-Glycero-3-phosphocholine => sn-Glycerol 3-phosphate + Choline. sn-Glycero-3-phosphocholine + H2O <=> Choline + sn-Glycerol 3-phosphate (R01030, EC 3.1.4.46). Catalysed by glycerophosphoryl diester phosphodiesterase: BBK82_15730, BBK82_14065, BBK82_14075, BBK82_37085.
- sn-Glycerol 3-phosphate <=> Glycerone phosphate. sn-Glycerol 3-phosphate + NAD+ <=> Glycerone phosphate + NADH + H+ (R00842, EC 1.1.1.94). Catalysed by glycerol-3-phosphate dehydrogenase (NAD(P)+): BBK82_21585.
- 1-Acyl-sn-glycerol 3-phosphate => Phosphatidate. Phosphatidate + CoA <=> 1-Acyl-sn-glycerol 3-phosphate + Acyl-CoA (R02241, EC 2.3.1.51). Catalysed by 1-acyl-sn-glycerol-3-phosphate acyltransferase: BBK82_00560, BBK82_02150, BBK82_02285, BBK82_21580, BBK82_28320.
- sn-Glycerol 3-phosphate <=> Glycerone phosphate. sn-Glycerol 3-phosphate + NADP+ <=> Glycerone phosphate + NADPH + H+ (R00844, EC 1.1.1.94). Catalysed by glycerol-3-phosphate dehydrogenase (NAD(P)+): BBK82_21585.
- sn-Glycerol 3-phosphate <=> Glycerone phosphate. sn-Glycerol 3-phosphate + FAD <=> Glycerone phosphate + FADH2 (R00848, EC 1.1.5.3). Catalysed by glycerol-3-phosphate dehydrogenase: BBK82_31960, BBK82_11200, BBK82_18815, BBK82_45190.
- Phosphatidylethanolamine => Ethanolamine phosphate + 1,2-Diacyl-sn-glycerol. Phosphatidylethanolamine + H2O <=> 1,2-Diacyl-sn-glycerol + Ethanolamine phosphate (R02052, EC 3.1.4.3). Catalysed by phospholipase C: BBK82_45815.
- sn-Glycero-3-phosphoethanolamine => Ethanolamine + sn-Glycerol 3-phosphate. sn-Glycero-3-phosphoethanolamine + H2O <=> Ethanolamine + sn-Glycerol 3-phosphate (R01470, EC 3.1.4.46). Catalysed by glycerophosphoryl diester phosphodiesterase: BBK82_15730, BBK82_14065, BBK82_14075, BBK82_37085.
- CDP-diacylglycerol => Phosphatidylglycerophosphate. CDP-diacylglycerol + sn-Glycerol 3-phosphate <=> CMP + Phosphatidylglycerophosphate (R01801, EC 2.7.8.5). Catalysed by CDP-diacylglycerol---glycerol-3-phosphate 3-phosphatidyltransferase: BBK82_22770.
- Phosphatidylglycerol => 1,2-Diacyl-sn-glycerol + 1,2-Diacyl-sn-glycerol. Phosphatidylglycerol + H2O <=> 1,2-Diacyl-sn-glycerol + sn-Glycerol 3-phosphate (R02027, EC 3.1.4.3). Catalysed by phospholipase C: BBK82_45815.
- CDP-diacylglycerol + Phosphatidylglycerol => Cardiolipin. Phosphatidylglycerol + CDP-diacylglycerol <=> Cardiolipin + CMP (R02030, EC 2.7.8.41). Catalysed by cardiolipin synthase (CMP-forming): BBK82_25430.

Modules complete in this genome
- Phosphatidylethanolamine (PE) biosynthesis, PA => PS => PE (M00093)
